Citric Acid Cycle in Pontibacter roseus DSM 17521
Subsystem of EMBL GEMs Pontibacter roseus DSM 17521, a genome-scale metabolic model of Pontibacter roseus DSM 17521. It holds 11 reactions and 14 genes.
The model file names no subsystems; reactions are grouped by the subsystem or pathway that their identifiers have in BiGG, VMH, KEGG or MetaCyc, so a group may be only a fragment of its pathway.

1. Oxoglutarate dehydrogenase (dihydrolipoamide S-succinyltransferase), EC 2.3.1.61
   CoA + S Succinyldihydrolipoamide → Succinyl-CoA + Dihydrolipoamide  (cytosol)
   Genes: WP_018477284.1 or WP_018480008.1

2. Succinyl-CoA synthetase (ADP-forming), EC 6.2.1.5
   ATP + CoA + Succinate ⇌ ADP + Phosphate + Succinyl-CoA  (cytosol)
   Genes: WP_018478484.1 and WP_018479411.1

3. Fumarase, EC 4.2.1.2
   Fumarate + H2O ⇌ L-Malate  (cytosol)
   Genes: WP_026236115.1

4. Malate dehydrogenase, EC 1.1.1.37
   L-Malate + NAD+ ⇌ H+ + NADH + Oxaloacetate  (cytosol)
   Genes: WP_018476873.1 or WP_018479825.1

5. Citrate synthase, EC 2.3.3.3
   Acetyl-CoA + H2O + Oxaloacetate → Citrate + CoA + H+  (cytosol)
   Genes: WP_018478174.1

6. Aconitase, EC 4.2.1.3
   Citrate ⇌ Isocitrate  (cytosol)
   Genes: WP_026236364.1

7. Isocitrate dehydrogenase (NADP), EC 1.1.1.42
   Isocitrate + NADP+ ⇌ 2-Oxoglutarate + CO2 + NADPH  (cytosol)
   Genes: WP_018479530.1

8. 2-Oxogluterate dehydrogenase, EC 2.3.1.61
   2-Oxoglutarate + CoA + NAD+ → CO2 + NADH + Succinyl-CoA  (cytosol)
   Genes: WP_018480007.1 and WP_018480008.1 and WP_018480009.1

9. 2 oxoglutarate decarboxylase, EC 4.1.1.71
   2-Oxoglutarate + H+ → CO2 + Succinic semialdehyde  (cytosol)
   Genes: WP_018477520.1 or WP_018480009.1

10. Malate dehydrogenase (ubiquinone 8 as acceptor)
   L-Malate + Ubiquinone-8 → Oxaloacetate + Ubiquinol-8  (cytosol)
   Genes: WP_018477656.1

11. Malate dehydrogenase (menaquinone 8 as acceptor)
   L-Malate + Menaquinone 8 → Menaquinol 8 + Oxaloacetate  (cytosol)
   Genes: WP_018477656.1

Genes: WP_026236364.1, WP_018477284.1, WP_018480008.1, WP_018480007.1, WP_018480009.1, WP_018478174.1, WP_026236115.1, WP_018479530.1, WP_018476873.1, WP_018479825.1, WP_018477656.1, WP_018477520.1, WP_018478484.1, WP_018479411.1